L-threonine biosynthesis in Streptococcus criceti HS-6

Class: Amino-acid biosynthesis. Proteins placed by automatic annotation (unreviewed entries).

Sub-pathway: L-threonine from L-aspartate
Step 1 of 5: aspartate kinase (EC 2.7.2.4). Genes: STRCR_0095 (G5JMY0)
  L-aspartate + ATP = 4-phospho-L-aspartate + ADP [RHEA:23776]
Step 2 of 5: aspartate-semialdehyde dehydrogenase (EC 1.2.1.11). Genes: asd (STRCR_1322, G5JMZ0)
  L-aspartate 4-semialdehyde + phosphate + NADP(+) = 4-phospho-L-aspartate + NADPH + H(+) [RHEA:24284]
Step 3 of 5: homoserine dehydrogenase (EC 1.1.1.3). Genes: STRCR_1449 (G5JNJ4)
  L-homoserine + NADP(+) = L-aspartate 4-semialdehyde + NADPH + H(+) [RHEA:15761]
Step 4 of 5: homoserine kinase (EC 2.7.1.39). Genes: thrB (STRCR_1450, G5JNJ5)
  L-homoserine + ATP = O-phospho-L-homoserine + ADP + H(+) [RHEA:13985]
